Organism: Eucalyptus grandis
Source: MapMan bin assignment (PLAZA 5.0)

Genes assigned to this bin (1):
- LOC104418151 (carbamoyl-phosphate synthase small chain, chloroplastic)

MapMan bin: Nucleotide metabolism > pyrimidines > de novo biosynthesis > carbamoyl phosphate synthetase heterodimer > small subunit
Identifier: 6.2.1.1.2
Parent bin: Nucleotide metabolism > pyrimidines > de novo biosynthesis > carbamoyl phosphate synthetase heterodimer
